A KEGG organism pathway
Organism: Streptomyces cavourensis (Prokaryotes > Bacteria > Actinomycetota > Streptomyces)
Genes are placed on KEGG's reference pathway by orthology. The organism may not use every step.

## Genes
CVT27_09965: single-stranded DNA-binding protein [K03111]
CVT27_16460: single-stranded DNA-binding protein [K03111]
CVT27_16305: DNA replication/repair protein RecF [K03629]
CVT27_09240: DNA repair protein RecO [K03584]
CVT27_14690: recombination protein RecR [K06187]
recA (CVT27_26125): recombinase RecA [K03553]
CVT27_06550: DNA polymerase I [K02335; EC 2.7.7.7]
CVT27_04145: Holliday junction branch migration protein RuvA [K03550]
CVT27_04140: Holliday junction branch migration DNA helicase RuvB [K03551; EC 5.6.2.4]
CVT27_04150: crossover junction endodeoxyribonuclease RuvC [K01159; EC 3.1.21.10]
CVT27_25320: ATP-dependent DNA helicase RecG [K03655; EC 5.6.2.4]
CVT27_10110: ATP-dependent RecD-like DNA helicase [K03581; EC 3.1.11.5]
CVT27_06990: DNA polymerase III subunit alpha [K02337; EC 2.7.7.7]
CVT27_14760: DNA polymerase III subunit beta [K02338; EC 2.7.7.7]
CVT27_16315: DNA polymerase III subunit beta [K02338; EC 2.7.7.7]
CVT27_17445: DNA polymerase III subunit gamma and tau [K02343; EC 2.7.7.7]
holA (CVT27_09375): DNA polymerase III subunit delta [K02340; EC 2.7.7.7]
CVT27_14255: DNA polymerase III subunit delta' [K02341; EC 2.7.7.7]
CVT27_04225: 3'-5' exonuclease [K02342; EC 2.7.7.7]
CVT27_05865: DNA polymerase III subunit epsilon [K02342; EC 2.7.7.7]
CVT27_09985: DNA polymerase III [K02342; EC 2.7.7.7]
CVT27_27690: 3'-5' exonuclease [K02342; EC 2.7.7.7]
CVT27_03920: primosome assembly protein PriA [K04066; EC 5.6.2.4]

This pathway is Homologous recombination - Streptomyces cavourensis.
KEGG pathway scav03440
Class: Genetic Information Processing > Replication and repair

Homologous recombination (HR) is essential for the accurate repair of DNA double-strand breaks (DSBs), potentially lethal lesions. HR takes place in the late S-G2 phase of the cell cycle and involves the generation of a single-stranded region of DNA, followed by strand invasion, formation of a Holliday junction, DNA synthesis using the intact strand as a template, branch migration and resolution. It is investigated that RecA/Rad51 family proteins play a central role. The breast cancer susceptibility protein Brca2 and the RecQ helicase BLM (Bloom syndrome mutated) are tumor suppressors that maintain genome integrity, at least in part, through HR.
